LPS lipid A biosynthesis in Saccharopolyspora gloriosae

Class: Bacterial outer membrane biogenesis. Proteins placed by automatic annotation (unreviewed entries).

Member: glucosamine-1-phosphate N-acetyltransferase (EC 2.3.1.157); UDP-N-acetylglucosamine diphosphorylase (EC 2.7.7.23). Genes: glmU (BJ969_000363, A0A840NAW8)
  alpha-D-glucosamine 1-phosphate + acetyl-CoA = N-acetyl-alpha-D-glucosamine 1-phosphate + CoA + H(+) [RHEA:13725]
  N-acetyl-alpha-D-glucosamine 1-phosphate + UTP + H(+) = UDP-N-acetyl-alpha-D-glucosamine + diphosphate [RHEA:13509]
